Pathway: Carbon fixation in photosynthetic organisms - Francisella noatunensis subsp. noatunensis
KEGG pathway fnn00710
Organism: Francisella noatunensis subsp. noatunensis (Prokaryotes > Bacteria > other Gammaproteobacteria > Francisella)
Projected from a reference pathway through KEGG orthologs, so not all of it need apply to this organism.
Class: Metabolism > Energy metabolism

## Reductive pentose phosphate cycle (Calvin cycle) (module M00165, partly present)
Step 1: CO2 + D-Ribulose 1,5-bisphosphate => 3-Phospho-D-glycerate. Reaction R00024. No gene is listed for this step.
Step 2: 3-Phospho-D-glycerate => 3-Phospho-D-glyceroyl phosphate. ATP + 3-Phospho-D-glycerate <=> ADP + 3-Phospho-D-glyceroyl phosphate (R01512, EC 2.7.2.3). Catalysed by phosphoglycerate kinase: FSC774_07145.
Step 3: 3-Phospho-D-glyceroyl phosphate => D-Glyceraldehyde 3-phosphate. D-Glyceraldehyde 3-phosphate + Orthophosphate + NAD+ <=> 3-Phospho-D-glyceroyl phosphate + NADH + H+ (R01061, EC 1.2.1.12). Catalysed by glyceraldehyde 3-phosphate dehydrogenase (phosphorylating): gap (FSC774_07150).
Step 4: D-Glyceraldehyde 3-phosphate <=> Glycerone phosphate (R01015, EC 5.3.1.1). Catalysed by triosephosphate isomerase (TIM): FSC774_00615.
Step 5: D-Glyceraldehyde 3-phosphate + Glycerone phosphate => D-Fructose 1,6-bisphosphate. D-Fructose 1,6-bisphosphate <=> Glycerone phosphate + D-Glyceraldehyde 3-phosphate (R01068, EC 4.1.2.13). Catalysed by fructose-bisphosphate aldolase, class II: FSC774_07135.
Step 6: D-Fructose 1,6-bisphosphate => D-Fructose 6-phosphate. D-Fructose 1,6-bisphosphate + H2O <=> D-Fructose 6-phosphate + Orthophosphate (R00762, EC 3.1.3.11). Catalysed by fructose-1,6-bisphosphatase II: glpX (FSC774_01075).
Step 7: D-Fructose 6-phosphate + D-Glyceraldehyde 3-phosphate <=> D-Erythrose 4-phosphate + D-Xylulose 5-phosphate (R01067, EC 2.2.1.1). Catalysed by transketolase: tkt (FSC774_07155).
Step 8: D-Erythrose 4-phosphate + Glycerone phosphate => Sedoheptulose 1,7-bisphosphate. Sedoheptulose 1,7-bisphosphate <=> Glycerone phosphate + D-Erythrose 4-phosphate (R01829, EC 4.1.2.13). Catalysed by fructose-bisphosphate aldolase, class II: FSC774_07135.
Step 9: From the product of step 7: D-Erythrose 4-phosphate + D-Fructose 6-phosphate => Sedoheptulose 7-phosphate + D-Glyceraldehyde 3-phosphate. Sedoheptulose 7-phosphate + D-Glyceraldehyde 3-phosphate <=> D-Erythrose 4-phosphate + D-Fructose 6-phosphate (R08575, EC 2.2.1.2). Catalysed by transaldolase: tal (FSC774_03595).
Step 10: From the product of step 8: Sedoheptulose 1,7-bisphosphate => Sedoheptulose 7-phosphate. Reaction R01845. No gene is listed for this step.
Step 11: Sedoheptulose 7-phosphate + D-Glyceraldehyde 3-phosphate <=> D-Ribose 5-phosphate + D-Xylulose 5-phosphate (R01641, EC 2.2.1.1). Catalysed by transketolase: tkt.
Step 12: D-Ribose 5-phosphate <=> D-Ribulose 5-phosphate (R01056, EC 5.3.1.6). Catalysed by ribose 5-phosphate isomerase A: rpiA (FSC774_06190).
Step 13: From the product of step 11: D-Xylulose 5-phosphate => D-Ribulose 5-phosphate. D-Ribulose 5-phosphate <=> D-Xylulose 5-phosphate (R01529, EC 5.1.3.1). Catalysed by ribulose-phosphate 3-epimerase: rpe (FSC774_02500).
Step 14: D-Ribulose 5-phosphate => D-Ribulose 1,5-bisphosphate. Reaction R01523. No gene is listed for this step.

## Further reactions
  Oxaloacetate => (S)-Malate. (S)-Malate + NAD+ <=> Oxaloacetate + NADH + H+ (R00342, EC 1.1.1.37). Catalysed by malate dehydrogenase: mdh (FSC774_02195).
  Pyruvate => Phosphoenolpyruvate. ATP + Pyruvate + Orthophosphate <=> AMP + Phosphoenolpyruvate + Diphosphate (R00206, EC 2.7.9.1). Catalysed by pyruvate, orthophosphate dikinase: FSC774_09355.
  Oxaloacetate => Phosphoenolpyruvate. ATP + Oxaloacetate <=> ADP + Phosphoenolpyruvate + CO2 (R00341, EC 4.1.1.49). Catalysed by phosphoenolpyruvate carboxykinase (ATP): FSC774_07075.

## Compounds on the reference map, across all species
H2O; CO2; Pyruvate; Oxaloacetate; L-Alanine; L-Aspartate; Phosphoenolpyruvate; D-Fructose 6-phosphate; Glycerone phosphate; D-Ribose 5-phosphate; D-Glyceraldehyde 3-phosphate; (S)-Malate; 3-Phospho-D-glycerate; D-Ribulose 5-phosphate; D-Xylulose 5-phosphate; 3-Phospho-D-glyceroyl phosphate; D-Erythrose 4-phosphate; D-Fructose 1,6-bisphosphate; Sedoheptulose 1,7-bisphosphate; D-Ribulose 1,5-bisphosphate; Sedoheptulose 7-phosphate

## Related pathways
  Glycolysis / Gluconeogenesis; Phenylalanine, tyrosine and tryptophan biosynthesis; Glyoxylate and dicarboxylate metabolism; Other carbon fixation pathways
